One subsystem of AGORA2 Eubacterium oxidoreducens DSM 3217, a genome-scale metabolic model of Eubacterium oxidoreducens DSM 3217, version 2.01: 19 reactions and 16 genes.

1. Acetyl Coenzyme A Synthetase, EC 6.2.1.1
   Acetate + ATP + CoA → Acetyl-CoA + AMP + Diphosphate  (cytosol)

2. alcohol dehydrogenase (ethanol), EC 1.1.1.1, 1.1.1.71
   Ethanol + NAD+ ⇌ Acetaldehyde + H+ + NADH  (cytosol)
   Genes: BLS20_RS04390 or BLS20_RS08195

3. glucose-1-phosphate adenylyltransferase, EC 2.7.7.27
   ATP + D-Glucose 1-phosphate + H+ → ADP alpha-D-glucoside(2-) + Diphosphate  (cytosol)
   Genes: BLS20_RS09085 and unknown gene

4. Hexokinase (D-Glucose:ATP), EC 2.7.1.1, 2.7.1.2
   ATP + D-glucose → ADP + D-Glucose 6-phosphate + H+  (cytosol)
   Genes: BLS20_RS01435

5. alpha-D-Glucose 6-phosphate ketol-isomerase, EC 5.3.1.9
   D-Glucose 6-phosphate ⇌ beta-D-glucose 6-phosphate  (cytosol)
   Genes: BLS20_RS02340 or BLS20_RS00415

6. beta-D-Glucose 6-phosphate ketol-isomerase, EC 5.3.1.9
   beta-D-glucose 6-phosphate ⇌ D-Fructose 6-phosphate  (cytosol)
   Genes: BLS20_RS02340 or BLS20_RS00415

7. Phosphofructokinase, EC 2.7.1.11
   ATP + D-Fructose 6-phosphate → ADP + D-Fructose 1,6-bisphosphate + H+  (cytosol)
   Genes: BLS20_RS02815

8. Fructose-Bisphosphate Aldolase, EC 4.1.2.13
   D-Fructose 1,6-bisphosphate ⇌ Dihydroxyacetone phosphate + Glyceraldehyde 3-phosphate  (cytosol)
   Genes: BLS20_RS08360

9. Triose-Phosphate Isomerase, EC 5.3.1.1
   Dihydroxyacetone phosphate ⇌ Glyceraldehyde 3-phosphate  (cytosol)
   Genes: BLS20_RS06105

10. Glyceraldehyde-3-Phosphate Dehydrogenase, EC 1.2.1.12, 1.2.1.59
   Glyceraldehyde 3-phosphate + NAD+ + phosphate ⇌ 3-Phospho-D-glyceroyl phosphate + H+ + NADH  (cytosol)
   Genes: BLS20_RS06095

11. Phosphoglycerate Kinase, EC 2.7.2.3
   3-Phospho-D-glycerate + ATP ⇌ 3-Phospho-D-glyceroyl phosphate + ADP  (cytosol)
   Genes: BLS20_RS06100

12. Fructose-Bisphosphatase, EC 3.1.3.11
   D-Fructose 1,6-bisphosphate + H2O → D-Fructose 6-phosphate + phosphate  (cytosol)
   Genes: BLS20_RS02105

13. Glucose-6-Phosphate Isomerase, EC 5.3.1.9
   D-Glucose 6-phosphate ⇌ D-Fructose 6-phosphate  (cytosol)
   Genes: BLS20_RS02340 or BLS20_RS00415

14. ATPD-glucose 6-phosphotransferase, EC 2.7.1.1
   ATP + beta D-glucose → ADP + beta-D-glucose 6-phosphate + H+  (cytosol)
   Genes: BLS20_RS01435

15. Phosphofructokinase, EC 2.7.1.11
   ATP + D-Tagatose 6-phosphate → ADP + H+ + D-Tagatose 1,6-biphosphate  (cytosol)
   Genes: BLS20_RS02815

16. Phosphoglycerate Mutase, EC 5.4.2.1, 5.4.2.11, 5.4.2.12
   D-Glycerate 2-phosphate ⇌ 3-Phospho-D-glycerate  (cytosol)
   Genes: BLS20_RS06115

17. Pyruvate,phosphate dikinase., EC 2.7.9.1
   ATP + phosphate + Pyruvate → AMP + H+ + Phosphoenolpyruvate + Diphosphate  (cytosol)
   Genes: BLS20_RS05065

18. Pyruvate Kinase, EC 2.7.1.40
   ADP + H+ + Phosphoenolpyruvate → ATP + Pyruvate  (cytosol)
   Genes: BLS20_RS02285

19. phosphoenolpyruvate synthase, EC 2.7.9.2
   ATP + H2O + Pyruvate → AMP + 2 H+ + Phosphoenolpyruvate + phosphate  (cytosol)
   Genes: BLS20_RS07675

Genes: BLS20_RS04390, BLS20_RS08195, BLS20_RS08360, BLS20_RS02105, BLS20_RS02340, BLS20_RS00415, BLS20_RS06095, BLS20_RS09085, BLS20_RS01435, BLS20_RS02815, BLS20_RS06100, BLS20_RS06115, BLS20_RS05065, BLS20_RS07675, BLS20_RS02285, BLS20_RS06105

Subsystem: Glycolysis/gluconeogenesis